7,8-dihydroneopterin triphosphate biosynthesis in Hymenobacter crusticola

Class: Cofactor biosynthesis. Proteins placed by automatic annotation (unreviewed entries).

Sub-pathway: 7,8-dihydroneopterin triphosphate from GTP
Step 1 of 1: GTP cyclohydrolase I (EC 3.5.4.16). Genes: folE (BXP70_05445, A0A243WHY9)
  GTP + H2O = 7,8-dihydroneopterin 3'-triphosphate + formate + H(+) [RHEA:17473]
